Galactose metabolism in Flavobacterium chungangense

Class: Carbohydrate metabolism. Proteins placed by automatic annotation (unreviewed entries).

Member: UDP-glucose--hexose-1-phosphate uridylyltransferase (EC 2.7.7.12). Genes: FLACHUCJ7_01150 (A0A6V6YUI8)
  alpha-D-galactose 1-phosphate + UDP-alpha-D-glucose = alpha-D-glucose 1-phosphate + UDP-alpha-D-galactose [RHEA:13989]
Member: UDP-glucose 4-epimerase (EC 5.1.3.2). Genes: FLACHUCJ7_01149 (A0A6V6YTU9)
  UDP-alpha-D-glucose = UDP-alpha-D-galactose [RHEA:22168]
